Pathway: Folate biosynthesis - Bifidobacterium asteroides
KEGG pathway bast00790
Organism: Bifidobacterium asteroides (Prokaryotes > Bacteria > Actinomycetota > Bifidobacterium)
Projected from a reference pathway through KEGG orthologs, so not all of it need apply to this organism.
Class: Metabolism > Metabolism of cofactors and vitamins

Reactions:
7,8-Dihydroneopterin => 6-(Hydroxymethyl)-7,8-dihydropterin. 7,8-Dihydroneopterin <=> Glycolaldehyde + 6-(Hydroxymethyl)-7,8-dihydropterin (R03504, EC 4.1.2.25). Catalysed by dihydroneopterin aldolase / 2-amino-4-hydroxy-6-hydroxymethyldihydropteridine diphosphokinase: BAST_1242.
6-(Hydroxymethyl)-7,8-dihydropterin => 6-Hydroxymethyl-7,8-dihydropterin diphosphate. ATP + 6-(Hydroxymethyl)-7,8-dihydropterin <=> AMP + 6-Hydroxymethyl-7,8-dihydropterin diphosphate (R03503, EC 2.7.6.3). Catalysed by dihydroneopterin aldolase / 2-amino-4-hydroxy-6-hydroxymethyldihydropteridine diphosphokinase: BAST_1242.
Dihydropteroate => Dihydrofolate. ATP + Dihydropteroate + L-Glutamate <=> ADP + Orthophosphate + Dihydrofolate (R02237, EC 6.3.2.12, 6.3.2.17). Catalysed by dihydrofolate synthase / folylpolyglutamate synthase: BAST_0572.
Dihydrofolate <=> Tetrahydrofolate. Tetrahydrofolate + NAD+ <=> Dihydrofolate + NADH + H+ (R00936, EC 1.5.1.3). Catalysed by dihydrofolate reductase: BAST_1267.
Dihydrofolate <=> Tetrahydrofolate. Tetrahydrofolate + NADP+ <=> Dihydrofolate + NADPH + H+ (R00939, EC 1.5.1.3). Catalysed by dihydrofolate reductase: BAST_1267.
Dihydrofolate <=> Folate. Dihydrofolate + NAD+ <=> Folate + NADH + H+ (R02235, EC 1.5.1.3). Catalysed by dihydrofolate reductase: BAST_1267.
Folate => Tetrahydrofolate. Tetrahydrofolate + 2 NAD+ <=> Folate + 2 NADH + 2 H+ (R00937, EC 1.5.1.3). Catalysed by dihydrofolate reductase: BAST_1267.
Tetrahydrofolate <=> THF-L-glutamate. ATP + Tetrahydrofolate + L-Glutamate <=> ADP + Orthophosphate + THF-L-glutamate (R00942, EC 6.3.2.17). Catalysed by dihydrofolate synthase / folylpolyglutamate synthase: BAST_0572.
Folate => Tetrahydrofolate. Tetrahydrofolate + 2 NADP+ <=> Folate + 2 NADPH + 2 H+ (R00940, EC 1.5.1.3). Catalysed by dihydrofolate reductase: BAST_1267.
Dihydrofolate <=> Folate. Dihydrofolate + NADP+ <=> Folate + NADPH + H+ (R02236, EC 1.5.1.3). Catalysed by dihydrofolate reductase: BAST_1267.
7,8-Dihydrobiopterin => Tetrahydrobiopterin. Tetrahydrobiopterin + NADP+ <=> 7,8-Dihydrobiopterin + NADPH + H+ (R11765, EC 1.5.1.3). Catalysed by dihydrofolate reductase: BAST_1267.
THF-polyglutamate <=> THF-polyglutamate. ATP + THF-polyglutamate(n) + L-Glutamate <=> ADP + Orthophosphate + THF-polyglutamate(n+1) (R04241, EC 6.3.2.17). Catalysed by dihydrofolate synthase / folylpolyglutamate synthase: BAST_0572.

Compounds on the reference map, across all species:
GTP; Tetrahydrofolate; 5-Phospho-alpha-D-ribose 1-diphosphate; 4-Hydroxybenzoate; Chorismate; Glycolaldehyde; Dihydrobiopterin; Tetrahydrobiopterin; Dihydrofolate; Folate; 4-Aminobenzoate; Sepiapterin; Dihydropteroate; 5,6,7,8-Tetrahydromethanopterin; 6-(Hydroxymethyl)-7,8-dihydropterin; 2,5-Diamino-6-(5-phospho-D-ribosylamino)pyrimidin-4(3H)-one; Pyrimidodiazepine; 7,8-Dihydrobiopterin; THF-polyglutamate; 6-Pyruvoyltetrahydropterin; 6-Lactoyl-5,6,7,8-tetrahydropterin; 6-Hydroxymethyl-7,8-dihydropterin diphosphate; 7,8-Dihydroneopterin; 7,8-Dihydroneopterin 3'-triphosphate; Formamidopyrimidine nucleoside triphosphate; 2,5-Diaminopyrimidine nucleoside triphosphate; Molybdopterin; Dihydroneopterin phosphate; Neopterin; 7,8-Dihydromethanopterin; 2,5-Diamino-6-(5'-triphosphoryl-3',4'-trihydroxy-2'-oxopentyl)-amino-4-oxopyrimidine; Biopterin; THF-L-glutamate; 4-Amino-4-deoxychorismate; 4a-Hydroxytetrahydrobiopterin; 7-Cyano-7-carbaguanine; 7-Aminomethyl-7-carbaguanine; Molybdoenzyme molybdenum cofactor; Precursor Z; Tetrahydrosarcinapterin; Adenylated molybdopterin; Guanylyl molybdenum cofactor; 6-Carboxy-5,6,7,8-tetrahydropterin; 7-Carboxy-7-carbaguanine; L-threo-Tetrahydrobiopterin; 4-(beta-D-Ribofuranosyl)aniline 5'-phosphate; N-[(7,8-Dihydropterin-6-yl)methyl]-4-(beta-D-ribofuranosyl)aniline 5'-phosphate; 7,8-Dihydroneopterin 2'-phosphate; 7,8-Dihydroneopterin 2',3'-cyclic phosphate; 5,6,7,8-Tetrahydromonapterin; 7,8-Dihydromonapterin; 7,8-Dihydroxanthopterin; 7,8-Dihydromonapterin 3'-triphosphate; 4-(beta-D-Ribofuranosyl)phenol 5'-phosphate; (8S)-3',8-Cyclo-7,8-dihydroguanosine 5'-triphosphate; Cytidylyl molybdenum cofactor; Thio-molybdenum cofactor; 6-(1'-Hydroxy-2'-oxopropyl)-tetrahydropterin

Related pathways:
Purine metabolism; Benzoate degradation; Phenylalanine, tyrosine and tryptophan biosynthesis; One carbon pool by folate; Methane metabolism
